D-ribose degradation in Nesterenkonia xinjiangensis

Class: Carbohydrate metabolism. Proteins placed by automatic annotation (unreviewed entries).

Sub-pathway: D-ribose 5-phosphate from beta-D-ribopyranose
Step 2 of 2: ribokinase (EC 2.7.1.15). Genes: rbsK (HNR09_002516, A0A7Z0GNF7)
  D-ribose + ATP = D-ribose 5-phosphate + ADP + H(+) [RHEA:13697]
